Isopentenyl diphosphate biosynthesis via mevalonate pathway in Cellulomonas hominis

Class: Isoprenoid biosynthesis. Proteins placed by automatic annotation (unreviewed entries).

Other members. Genes: mvaK1 (CHO01_30810, A0A511FFD8)
